Organism: Georgenia soli. Proteins placed by automatic annotation (unreviewed entries).

Member: UDP-N-acetylglucosamine diphosphorylase (EC 2.7.7.23); glucosamine-1-phosphate N-acetyltransferase (EC 2.3.1.157). Genes: glmU (ATJ97_1347, A0A2A9EKW6)
  N-acetyl-alpha-D-glucosamine 1-phosphate + UTP + H(+) = UDP-N-acetyl-alpha-D-glucosamine + diphosphate [RHEA:13509]
  alpha-D-glucosamine 1-phosphate + acetyl-CoA = N-acetyl-alpha-D-glucosamine 1-phosphate + CoA + H(+) [RHEA:13725]

Pathway: LPS lipid A biosynthesis (bacterial outer membrane biogenesis) in Georgenia soli.
